Organism: Domibacillus antri. Proteins placed by automatic annotation (unreviewed entries).

Sub-pathway: D-alanine from L-alanine
Step 1 of 1: alanine racemase (EC 5.1.1.1). Genes: BTO30_12780 (A0A1Q8Q3E5)
  L-alanine = D-alanine [RHEA:20249]

Pathway: D-alanine biosynthesis (amino-acid biosynthesis) in Domibacillus antri.
